Peptidoglycan biosynthesis I

Organism: Avena sativa
Source: Plant Reactome R-ASA-1119436

Inferred computationally, by protein orthology, from the curated rice pathway; names of forms and residue numbers follow that pathway's proteins.

Parent pathway: Carbohydrate metabolism

Steps, following the curated links (steps without a link are placed after those that make their inputs):

(1) UDP-N-acetylmuramoylalanine--D-glutamate ligase
Inputs: UDP-N-acetylmuramoyl-L-alanine + D-Glu + ATP
Outputs: UDP-N-acetylmuramoyl-L-alanyl-D-glutamate + Pi + ADP
Location: cytosol
Enzyme or catalyst: Homologues of Mur ligase family protein (LOC_OS10G40130.1), UDP-N-acetylmuramoylalanine-D-glutamate ligase activity (EC 6.3.2.9)
Where:
  D-Glu = D-glutamic acid
  UDP-N-acetylmuramoyl-L-alanyl-D-glutamate = UDP-N-acetylmuramoyl-L-alanyl-D-glutamic acid
  Homologues of Mur ligase family protein (LOC_OS10G40130.1) = any of AVESA.00001b.r3.1Cg0001509, AVESA.00001b.r3.1Dg0000832, AVESA.00001b.r3.1Ag0000851
Next: step 2

(2) UDP-N-acetylmuramoylalanyl-D-glutamate--2,6-diaminopimelate ligase
Inputs: UDP-N-acetylmuramoyl-L-alanyl-D-glutamate + meso-diaminopimelate + ATP
Outputs: UDP-N-acetylmuramoyl-L-alanyl-D-glutamyl-meso-2,6-diaminoheptanedioate + Pi + ADP
Location: cytosol
Enzyme or catalyst: Homologues of Mur ligase family protein (LOC_OS10G40130.1), UDP-N-acetylmuramoylalanine-D-glutamate ligase activity (EC 6.3.2.9)
Where:
  meso-diaminopimelate = meso-2,6-diaminopimelic acid
  UDP-N-acetylmuramoyl-L-alanyl-D-glutamyl-meso-2,6-diaminoheptanedioate = UDP-N-acetylmuramoyl-L-alanyl-D-gamma-glutamyl-meso-2,6-diaminoheptanedioic acid
Next: step 4

(3) D-alanine--D-alanine ligase
Inputs: 2 D-Ala [cytosol] + ATP [cytosol]
Outputs: D-alanyl-D-alanine [cytoplasm] + Pi [cytosol] + ADP [cytosol]
Enzyme or catalyst: D-alanine--D-alanine ligase [cytosol], D-alanine-D-alanine ligase activity (EC 6.3.2.4)
Where:
  D-Ala = D-alanine
  D-alanine--D-alanine ligase = any of Homologues of phosphoribosylaminoimidazole carboxylase (LOC_OS01G10280.1), Homologues of D-alanine--D-alanine ligase family (LOC_OS07G49110.1)
  Homologues of phosphoribosylaminoimidazole carboxylase (LOC_OS01G10280.1) = any of AVESA.00001b.r3.3Cg0000782, AVESA.00001b.r3.3Ag0000805, AVESA.00001b.r3.3Dg0000262
  Homologues of D-alanine--D-alanine ligase family (LOC_OS07G49110.1) = any of AVESA.00001b.r3.4Cg0000344, AVESA.00001b.r3.5Dg0002964, AVESA.00001b.r3.6Ag0002869
Next: step 4

(4) UDP-N-acetylmuramoylalanyl-D-glutamyl-2,6-diaminopimelate--D-alanyl- D-alanine ligase
Inputs: UDP-N-acetylmuramoyl-L-alanyl-D-glutamyl-meso-2,6-diaminoheptanedioate [cytosol] + D-alanyl-D-alanine [cytoplasm] + ATP [cytosol]
Outputs: a UDP-N-acetylmuramoyl-pentapeptide [cytosol] + Pi [cytosol] + ADP [cytosol]
Enzyme or catalyst: Homologues of Mur ligase family protein (LOC_OS10G40130.1) [cytosol], UDP-N-acetylmuramoylalanine-D-glutamate ligase activity (EC 6.3.2.9)

(5) UDP-N-acetylglucosamine 1-carboxyvinyltransferase
Inputs: UDP-GlcNAc + PEP
Outputs: UDP-GlcNAc-enolpyruvate + Pi
Location: cytosol
Enzyme or catalyst: AVESA.00001b.r3.2Cg0001590, UDP-N-acetylglucosamine 1-carboxyvinyltransferase activity (EC 2.5.1.7)
Where:
  UDP-GlcNAc = UDP-N-acetyl-alpha-D-glucosamine(2-)
  PEP = phosphonatoenolpyruvate
  UDP-GlcNAc-enolpyruvate = UDP-N-acetyl-3-O-(1-carboxyvinyl)-D-glucosamine

Genes (10): AVESA.00001b.r3.1Ag0000851, AVESA.00001b.r3.1Cg0001509, AVESA.00001b.r3.1Dg0000832, AVESA.00001b.r3.2Cg0001590, AVESA.00001b.r3.3Ag0000805, AVESA.00001b.r3.3Cg0000782, AVESA.00001b.r3.3Dg0000262, AVESA.00001b.r3.4Cg0000344, AVESA.00001b.r3.5Dg0002964, AVESA.00001b.r3.6Ag0002869